One subsystem of Gut microbiome atlas model msp_1018, a genome-scale metabolic model of Candidatus Methanomethylophilus alvus / Methanoculleus sp. CAG:1088 (metagenomic species pangenome msp_1018): 4 reactions.
The model file names no subsystems; reactions are grouped by the subsystem or pathway that their identifiers have in BiGG, VMH, KEGG or MetaCyc, so a group may be only a fragment of its pathway.

reaction | equation | compartment | EC | gene rule | PMID
beta-D-Galactosyl-1,4-beta-D-glucosylceramide galactohydrolase | H2O + LacCer → beta D-Galactose + Glucocerebroside | cytosol | 3.2.1.23 | - | -
D-Glucosyl-N-acylsphingosine glucohydrolase | H2O + Glucocerebroside → D-Glucose + Ceramide | cytosol | 3.2.1.45 | - | -
beta-D-Galactosyl-1,4-beta-D-glucosylceramide galactohydrolase | H2O + LacCer → Galactose + Glucocerebroside | cytosol | 3.2.1.23 | - | -
Digalactosylceramide galactohydrolase | H2O + Digalactosylceramide → Galactose + Cerebroside | cytosol | 3.2.1.22 | - | -

Subsystem: Sphingolipid metabolism